A KEGG organism pathway
Organism: Torulaspora delbrueckii (Eukaryotes > Fungi > Ascomycetes > Saccharomycetes)
The steps and any description are KEGG's general ones. This genome's genes are matched to them by orthology.

[Interactions and regulation (reference wiring, genes placed by orthology)]
* TDEL0H02650 inhibits TDEL0G01600.
* TDEL0G01600 activates TDEL0C00710.
* TDEL0C00710 activates TDEL0B07370.
* TDEL0B07370 dissociates from the complex of TDEL0C03190 + TDEL0A05770.
* The complex of TDEL0C03190 + TDEL0A05770 activates TDEL0C03630 and the complex of TDEL0A02720 + TDEL0E00690.
* The complex of TDEL0C03190 + TDEL0A05770 binds TDEL0F03740.
* TDEL0C03630 binds TDEL0H04190.
* TDEL0H04190 activates TDEL0F05450.
* TDEL0F05450 activates the complex of TDEL0A02720 + TDEL0E00690 and TDEL0C06190.
* TDEL0F00910 inhibits TDEL0C00710 and TDEL0G02060 by phosphorylation.
* TDEL0G02060 activates TDEL0B07370.
* TDEL0F00990 inhibits TDEL0C00710 and TDEL0G02060 by ubiquitination.
* TDEL0H00570 inhibits TDEL0B07370.
* TDEL0D02480 inhibits TDEL0F05450.
* TDEL0A05500 inhibits TDEL0F05450.
* TDEL0B03070 binds TDEL0F05450, the complex of TDEL0A02720 + TDEL0E00690 and TDEL0H04190.
* TDEL0A02720 activates TDEL0E01710 by phosphorylation.
* TDEL0E01710 activates TDEL0C02110 by phosphorylation.
* TDEL0C02110 activates TDEL0D02650/TDEL0B04490 by phosphorylation.
* TDEL0D02650/TDEL0B04490 activates TDEL0C06190, TDEL0E02480 and TDEL0C03630 by phosphorylation.
* TDEL0D02650/TDEL0B04490 inhibits TDEL0B01380 by phosphorylation.
* TDEL0B01380 inhibits TDEL0E02480.
* TDEL0E02480 binds TDEL0B07010.
* TDEL0E02480 induces expression of TDEL0C06530.
* TDEL0C03630 inhibits the complex of TDEL0A07070 + TDEL0B01250.
* TDEL0C06600 binds TDEL0E01710.
* TDEL0H01800/TDEL0A05690 inhibits TDEL0D02650/TDEL0B04490 by dephosphorylation.
* TDEL0C04050 inhibits TDEL0D02650/TDEL0B04490 by dephosphorylation.
* TDEL0B04780 activates TDEL0G02060.
* TDEL0A04580/TDEL0D05320 activates TDEL0C03050 by phosphorylation.
* TDEL0C03050 activates TDEL0D01400 by phosphorylation.
* TDEL0D01400 activates TDEL0A05980 by phosphorylation.
* TDEL0A05980 activates TDEL0E03520 by phosphorylation.
* TDEL0E03520 activates TDEL0A05090 by phosphorylation.
* TDEL0E03520 activates TDEL0D01770 and the complex of TDEL0C02690 + TDEL0C06420.
* TDEL0E03520 indirectly inhibits TDEL0B06890.
* TDEL0B06890 activates the complex of TDEL0B01250 + TDEL0F03350 by dephosphorylation.
* TDEL0D01770 induces expression of TDEL0G00370/TDEL0D02780.
* TDEL0A05090 induces expression of TDEL0G00370/TDEL0D02780.
* TDEL0H01800/TDEL0A05690 inhibits TDEL0E03520 by dephosphorylation.
* TDEL0C04050 inhibits TDEL0E03520 by dephosphorylation.
* TDEL0D05460/TDEL0H02860 activates TDEL0E01540.
* TDEL0E01540 activates TDEL0H00500.
* TDEL0H00500 activates TDEL0C03050 and the complex of TDEL0F05560 + TDEL0C06190.
* TDEL0D02920 activates TDEL0E01540.
* TDEL0D01130 activates TDEL0H00500.
* TDEL0A01570 inhibits TDEL0H00500.
* TDEL0A03350 inhibits TDEL0H00500.
* TDEL0F01580 activates TDEL0A05980 and TDEL0E03520.
* TDEL0C06420 induces expression of TDEL0G00370/TDEL0D02780.
* The complex of TDEL0D03010 + TDEL0A03880 activates TDEL0F05450.
* TDEL0F05450 activates the complex of TDEL0E00690 + TDEL0A02720.
* TDEL0F05450 binds TDEL0C06600.
* The complex of TDEL0E00690 + TDEL0A02720 activates TDEL0E01710 by phosphorylation.
* TDEL0E01710 activates TDEL0H01070 by phosphorylation.
* TDEL0H01070 activates TDEL0F04290 by phosphorylation.
* TDEL0F04290 activates TDEL0F01950, TDEL0B06910 and TDEL0C00280 by phosphorylation.
* TDEL0F04290 inhibits TDEL0F00740 and the complex of TDEL0A02550 + TDEL0C05360 by phosphorylation.
* TDEL0B06910 binds TDEL0B07010.
* TDEL0B06910 induces expression of TDEL0B00100/TDEL0B01400/TDEL0C05600.
* TDEL0F01950 induces expression of TDEL0D04540.
* TDEL0C00280 inhibits the complex of TDEL0B01250 + TDEL0F03360.
* TDEL0F00740 activates the complex of TDEL0C05090 + TDEL0A07780.
* TDEL0F00740 inhibits and induces expression of TDEL0D00270 group (TDEL0D00270, TDEL0C02800, TDEL0C00230, TDEL0A00160).
* The complex of TDEL0C05090 + TDEL0A07780 inhibits and induces expression of TDEL0D00270 group.
* The complex of TDEL0A02550 + TDEL0C05360 inhibits TDEL0F02980.
* TDEL0F02980 inhibits the complex of TDEL0B01250 + TDEL0F03350 by phosphorylation.
* TDEL0D03010 indirectly activates TDEL0C02810.
* TDEL0C02810 activates TDEL0F05450.
* TDEL0C02810 binds TDEL0E01710, TDEL0C06600 and TDEL0H01070.
* TDEL0C05150 binds TDEL0C06600.
* TDEL0B02210 activates TDEL0A00700 by phosphorylation.
* TDEL0A00700 inhibits TDEL0E03980 by phosphorylation.
* TDEL0E03980 activates TDEL0A07560 by phosphorylation.
* TDEL0A07560 activates TDEL0H01070 by phosphorylation.
* TDEL0D04070 inhibits TDEL0F04290 by dephosphorylation.
* TDEL0H01800/TDEL0A05690 inhibits TDEL0F04290 by dephosphorylation.
* TDEL0F04450 activates TDEL0D03010.
* TDEL0D03010 activates TDEL0C02810.
* TDEL0D03010 binds TDEL0F05450.
* TDEL0C02810 activates TDEL0H04190.
* TDEL0F05450 activates TDEL0A02720 and TDEL0F03700.
* TDEL0F03700 activates TDEL0A02720.
* TDEL0E02480 binds TDEL0F02080.
* TDEL0C06600 activates TDEL0E01710.
* TDEL0C05150 activates TDEL0C06600.

[Genes]
* TDEL0G01600 (TDEL_0G01600): hypothetical protein [K11234]
* TDEL0B04780 (TDEL_0B04780): hypothetical protein [K11235]
* TDEL0H02650 (TDEL_0H02650): hypothetical protein [K01383; EC 3.4.23.35]
* TDEL0C00710 (TDEL_0C00710): hypothetical protein [K11213]
* TDEL0G02060 (TDEL_0G02060): hypothetical protein [K04627]
* TDEL0F00910 (TDEL_0F00910): hypothetical protein [K02218; EC 2.7.11.1]
* TDEL0F00990 (TDEL_0F00990): hypothetical protein [K10591; EC 2.3.2.26]
* TDEL0B07370 (TDEL_0B07370): hypothetical protein [K19860]
* TDEL0A05770 (TDEL_0A05770): hypothetical protein [K04536]
* TDEL0C03190 (TDEL_0C03190): hypothetical protein [K07973]
* TDEL0H00570 (TDEL_0H00570): hypothetical protein [K19838]
* TDEL0H04190 (TDEL_0H04190): hypothetical protein [K11236]
* TDEL0F05450 (TDEL_0F05450): hypothetical protein [K04393]
* TDEL0D02480 (TDEL_0D02480): hypothetical protein [K19839]
* TDEL0A05500 (TDEL_0A05500): hypothetical protein [K19840]
* TDEL0B03070 (TDEL_0B03070): hypothetical protein [K11237]
* TDEL0A02720 (TDEL_0A02720): hypothetical protein [K04409; EC 2.7.11.1]
* TDEL0E00690 (TDEL_0E00690): hypothetical protein [K19833; EC 2.7.11.1]
* TDEL0C06190 (TDEL_0C06190): hypothetical protein [K11238]
* TDEL0E01710 (TDEL_0E01710): hypothetical protein [K11228; EC 2.7.11.25]
* TDEL0C06600 (TDEL_0C06600): hypothetical protein [K19841]
* TDEL0F03740 (TDEL_0F03740): hypothetical protein [K11239]
* TDEL0C02110 (TDEL_0C02110): hypothetical protein [K11226; EC 2.7.12.2]
* TDEL0D02650 (TDEL_0D02650): hypothetical protein [K04371; EC 2.7.11.24]
* TDEL0B04490 (TDEL_0B04490): hypothetical protein [K04371; EC 2.7.11.24]
* TDEL0H01800 (TDEL_0H01800): hypothetical protein [K19806; EC 3.1.3.48]
* TDEL0A05690 (TDEL_0A05690): hypothetical protein [K19806; EC 3.1.3.48]
* TDEL0C04050 (TDEL_0C04050): hypothetical protein [K11240; EC 3.1.3.48]
* TDEL0E02480 (TDEL_0E02480): hypothetical protein [K11215]
* TDEL0B01380 (TDEL_0B01380): hypothetical protein [K11241]
* TDEL0B07010 (TDEL_0B07010): hypothetical protein [K12412]
* TDEL0C06530 (TDEL_0C06530): hypothetical protein [K11243]
* TDEL0C03630 (TDEL_0C03630): hypothetical protein [K06652]
* TDEL0A07070 (TDEL_0A07070): hypothetical protein [K06650]
* TDEL0B01250 (TDEL_0B01250): hypothetical protein [K04563; EC 2.7.11.22]
* TDEL0D05460 (TDEL_0D05460): hypothetical protein [K11244]
* TDEL0H02860 (TDEL_0H02860): hypothetical protein [K11244]
* TDEL0D02920 (TDEL_0D02920): hypothetical protein [K11245]
* TDEL0E01540 (TDEL_0E01540): hypothetical protein [K19842]
* TDEL0D01130 (TDEL_0D01130): hypothetical protein [K19843]
* TDEL0E05570 (TDEL_0E05570): hypothetical protein [K00888; EC 2.7.1.67]
* TDEL0F05420 (TDEL_0F05420): hypothetical protein [K00889; EC 2.7.1.68]
* TDEL0H00500 (TDEL_0H00500): hypothetical protein [K04513]
* TDEL0A01570 (TDEL_0A01570): hypothetical protein [K19844]
* TDEL0A03350 (TDEL_0A03350): hypothetical protein [K19845]
* TDEL0F05560 (TDEL_0F05560): hypothetical protein [K17971]
* TDEL0C03050 (TDEL_0C03050): hypothetical protein [K02677; EC 2.7.11.13]
* TDEL0A04580 (TDEL_0A04580): hypothetical protein [K06276; EC 2.7.11.1]
* TDEL0D05320 (TDEL_0D05320): hypothetical protein [K06276; EC 2.7.11.1]
* TDEL0D01400 (TDEL_0D01400): hypothetical protein [K11229; EC 2.7.11.25]
* TDEL0A05980 (TDEL_0A05980): hypothetical protein [K08294; EC 2.7.12.2]
* TDEL0F01580 (TDEL_0F01580): hypothetical protein [K19846]
* TDEL0E03520 (TDEL_0E03520): hypothetical protein [K04464; EC 2.7.11.24]
* TDEL0A05090 (TDEL_0A05090): hypothetical protein [K09265]
* TDEL0G00370 (TDEL_0G00370): hypothetical protein [K00706; EC 2.4.1.34]
* TDEL0D02780 (TDEL_0D02780): hypothetical protein [K00706; EC 2.4.1.34]
* TDEL0D01770 (TDEL_0D01770): hypothetical protein [K15174]
* TDEL0C02690 (TDEL_0C02690): hypothetical protein [K06649]
* TDEL0C06420 (TDEL_0C06420): hypothetical protein [K06648]
* TDEL0B06890 (TDEL_0B06890): hypothetical protein [K02555; EC 3.1.3.48]
* TDEL0F03350 (TDEL_0F03350): hypothetical protein [K23469]
* TDEL0A03880 (TDEL_0A03880): hypothetical protein [K19848]
* TDEL0D03010 (TDEL_0D03010): hypothetical protein [K19849]
* TDEL0C02810 (TDEL_0C02810): hypothetical protein [K11246]
* TDEL0C05150 (TDEL_0C05150): hypothetical protein [K19850]
* TDEL0B02210 (TDEL_0B02210): hypothetical protein [K11231; EC 2.7.13.3]
* TDEL0A00700 (TDEL_0A00700): hypothetical protein [K11232]
* TDEL0E03980 (TDEL_0E03980): hypothetical protein [K11233]
* TDEL0A07560 (TDEL_0A07560): hypothetical protein [K11230; EC 2.7.11.25]
* TDEL0H01070 (TDEL_0H01070): hypothetical protein [K11227; EC 2.7.12.2]
* TDEL0F04290 (TDEL_0F04290): hypothetical protein [K04441; EC 2.7.11.24]
* TDEL0D04070 (TDEL_0D04070): hypothetical protein [K19704; EC 3.1.3.16]
* TDEL0F01950 (TDEL_0F01950): hypothetical protein [K19815]
* TDEL0D04540 (TDEL_0D04540): hypothetical protein [K00006; EC 1.1.1.8]
* TDEL0B06910 (TDEL_0B06910): hypothetical protein [K09468]
* TDEL0B00100 (TDEL_0B00100): hypothetical protein [K03781; EC 1.11.1.6]
* TDEL0B01400 (TDEL_0B01400): hypothetical protein [K03781; EC 1.11.1.6]
* TDEL0C05600 (TDEL_0C05600): hypothetical protein [K03781; EC 1.11.1.6]
* TDEL0F00740 (TDEL_0F00740): hypothetical protein [K09051]
* TDEL0C05090 (TDEL_0C05090): hypothetical protein [K06665]
* TDEL0A07780 (TDEL_0A07780): hypothetical protein [K06666]
* TDEL0D00270 (TDEL_0D00270): hypothetical protein [K17741; EC 1.1.1.283]
* TDEL0C02800 (TDEL_0C02800): hypothetical protein [K17741; EC 1.1.1.283]
* TDEL0C00230 (TDEL_0C00230): hypothetical protein [K17741; EC 1.1.1.283]
* TDEL0A00160 (TDEL_0A00160): hypothetical protein [K17741; EC 1.1.1.283]
* TDEL0C00280 (TDEL_0C00280): hypothetical protein [K03085]
* TDEL0F03360 (TDEL_0F03360): hypothetical protein [K06651]
* TDEL0A02550 (TDEL_0A02550): hypothetical protein [K02515; EC 2.7.11.-]
* TDEL0C05360 (TDEL_0C05360): hypothetical protein [K02516; EC 2.1.1.320]
* TDEL0F02980 (TDEL_0F02980): hypothetical protein [K03114; EC 2.7.11.1]
* TDEL0F04450 (TDEL_0F04450): hypothetical protein [K06009; EC 3.4.23.41]
* TDEL0F03700 (TDEL_0F03700): hypothetical protein [K06630]
* TDEL0F02080 (TDEL_0F02080): hypothetical protein [K09448]

Name of this pathway: MAPK signaling pathway - yeast - Torulaspora delbrueckii
KEGG pathway tdl04011
Class: Environmental Information Processing > Signal transduction

The S. cerevisiae genome encodes multiple MAP kinase orthologs. One (Fus3) mediates cellular response to peptide pheromones. Another (Kss1) permits adjustment to nutrient limiting conditions. A third (Hog1) is necessary for survival under hyperosmotic conditions. A fourth (Slt2/Mpk1) is required for repair of injuries to the cell wall. As in mammalian cells, these pathways consist of a conserved module in which three kinases phosphorylate each other in sequence. The MAPK is phosphorylated by the MAPK/ERK kinase (MAPKK/MEK), which is itself phosphorylated by a MEK kinase (MAPKKK/MEKK).
